# Ubiquinone and other terpenoid-quinone biosynthesis - Cutibacterium modestum
KEGG pathway prl00130
Organism: Cutibacterium modestum (Prokaryotes > Bacteria > Actinomycetota > Cutibacterium)
Genes are placed on KEGG's reference pathway by orthology. The organism may not use every step.
Class: Metabolism > Metabolism of cofactors and vitamins

## Menaquinone biosynthesis, chorismate (+ polyprenyl-PP) => menaquinol (module M00116, partly present)
Step 1: Chorismate <=> Isochorismate (R01717, EC 5.4.4.2). Catalysed by menaquinone-specific isochorismate synthase: BCB70_01015, BCB70_08725.
Step 2: Isochorismate => 2-Succinyl-5-enolpyruvyl-6-hydroxy-3-cyclohexene-1-carboxylate. Isochorismate + 2-Oxoglutarate <=> 2-Succinyl-5-enolpyruvyl-6-hydroxy-3-cyclohexene-1-carboxylate + CO2 (R08165, EC 2.2.1.9). Catalysed by 2-succinyl-5-enolpyruvyl-6-hydroxy-3-cyclohexene-1-carboxylate synthase: BCB70_00995.
Step 3: 2-Succinyl-5-enolpyruvyl-6-hydroxy-3-cyclohexene-1-carboxylate => (1R,6R)-6-Hydroxy-2-succinylcyclohexa-2,4-diene-1-carboxylate. Reaction R08166. No gene is listed for this step.
Step 4: (1R,6R)-6-Hydroxy-2-succinylcyclohexa-2,4-diene-1-carboxylate => 2-Succinylbenzoate. 2-Succinylbenzoate + H2O <=> (1R,6R)-6-Hydroxy-2-succinylcyclohexa-2,4-diene-1-carboxylate (R04031, EC 4.2.1.113). Catalysed by o-succinylbenzoate synthase: BCB70_00990.
Step 5: 2-Succinylbenzoate => 2-Succinylbenzoyl-CoA. ATP + 2-Succinylbenzoate + CoA <=> AMP + Diphosphate + 2-Succinylbenzoyl-CoA (R04030, EC 6.2.1.26). Catalysed by o-succinylbenzoate---CoA ligase: BCB70_01020.
Step 6: 2-Succinylbenzoyl-CoA <=> 1,4-Dihydroxy-2-naphthoyl-CoA. 2-Succinylbenzoyl-CoA <=> 1,4-Dihydroxy-2-naphthoyl-CoA + H2O (R07263, EC 4.1.3.36). Catalysed by naphthoate synthase: BCB70_01025.
Step 7: 1,4-Dihydroxy-2-naphthoyl-CoA => 1,4-Dihydroxy-2-naphthoate. Reaction R07262. No gene is listed for this step.
Step 8: 1,4-Dihydroxy-2-naphthoate + all-trans-Polyprenyl diphosphate => Demethylmenaquinol. all-trans-Polyprenyl diphosphate + 1,4-Dihydroxy-2-naphthoate <=> Demethylmenaquinol + Diphosphate + CO2 (R10757, EC 2.5.1.74). Catalysed by 1,4-dihydroxy-2-naphthoate polyprenyltransferase: BCB70_08690.
Step 9: Demethylmenaquinol => Menaquinol. Demethylmenaquinol + S-Adenosyl-L-methionine <=> Menaquinol + S-Adenosyl-L-homocysteine (R09736, EC 2.1.1.163). Catalysed by demethylmenaquinone methyltransferase / 2-methoxy-6-polyprenyl-1,4-benzoquinol methylase: BCB70_08710.

## Further reactions
  2-Methoxy-6-all-trans-polyprenyl-1,4-benzoquinol => 5-Methoxy-2-methyl-3-(all-trans-polyprenyl)benzene-1,4-diol. S-Adenosyl-L-methionine + 2-Methoxy-6-all-trans-polyprenyl-1,4-benzoquinol <=> S-Adenosyl-L-homocysteine + 5-Methoxy-2-methyl-3-(all-trans-polyprenyl)benzene-1,4-diol (R09737, EC 2.1.1.201). Catalysed by demethylmenaquinone methyltransferase / 2-methoxy-6-polyprenyl-1,4-benzoquinol methylase: BCB70_08710.
  2-Polyprenyl-6-methoxy-1,4-benzoquinone + S-Adenosyl-L-methionine <=> 2-Polyprenyl-3-methyl-6-methoxy-1,4-benzoquinone + S-Adenosyl-L-homocysteine (R08774). Catalysed by demethylmenaquinone methyltransferase / 2-methoxy-6-polyprenyl-1,4-benzoquinol methylase: BCB70_08710.
